Organism: Longibacter salinarum. Proteins placed by automatic annotation (unreviewed entries).

Sub-pathway: heme O from protoheme
Step 1 of 1: heme o synthase (EC 2.5.1.141). Genes: cyoE (CRI94_05870, A0A2A8D0Y7)
  heme b + (2E,6E)-farnesyl diphosphate + H2O = Fe(II)-heme o + diphosphate [RHEA:28070]

Pathway: heme O biosynthesis (porphyrin-containing compound metabolism) in Longibacter salinarum.
